A KEGG organism pathway
Organism: Coturnix japonica (Japanese quail) (Eukaryotes > Animals > Birds > Galliformes)
Derived from the reference map by orthology, which does not show that the pathway is active here.

[Reaction sequence 1 (genes listed for only part of it)]
(1) 4-Hydroxybenzoate + all-trans-Polyprenyl diphosphate => 4-Hydroxy-3-polyprenylbenzoate. all-trans-Polyprenyl diphosphate + 4-Hydroxybenzoate <=> 4-Hydroxy-3-polyprenylbenzoate + Diphosphate (R05000, EC 2.5.1.39). Catalysed by 4-hydroxybenzoate polyprenyltransferase: COQ2 (107313429).
(2) 4-Hydroxy-3-polyprenylbenzoate => 3,4-Dihydroxy-5-polyprenylbenzoate. 4-Hydroxy-3-polyprenylbenzoate + 2 Reduced [2Fe-2S] ferredoxin + Oxygen + 2 H+ <=> 3,4-Dihydroxy-5-polyprenylbenzoate + 2 Oxidized [2Fe-2S] ferredoxin + H2O (R08770, EC 1.14.15.45). Catalysed by 4-hydroxy-3-polyprenylbenzoate 5-hydroxylase / 2-methoxy-6-polyprenylphenol 4-hydroxylase: COQ6 (107315086).
(3) 3,4-Dihydroxy-5-polyprenylbenzoate => 3-Methoxy-4-hydroxy-5-polyprenylbenzoate. 3,4-Dihydroxy-5-polyprenylbenzoate + S-Adenosyl-L-methionine <=> 3-Methoxy-4-hydroxy-5-polyprenylbenzoate + S-Adenosyl-L-homocysteine (R08771, EC 2.1.1.114). Catalysed by polyprenyldihydroxybenzoate methyltransferase / 3-demethylubiquinol 3-O-methyltransferase: COQ3 (107311936).
(4) 3-Methoxy-4-hydroxy-5-polyprenylbenzoate => 2-Polyprenyl-6-methoxyphenol. 3-Methoxy-4-hydroxy-5-polyprenylbenzoate <=> 2-Polyprenyl-6-methoxyphenol + CO2 (R08772, EC 4.1.1.130). Catalysed by 4-hydroxy-3-methoxy-5-polyprenylbenzoate decarboxylase: COQ4 (107321794).
(5) 2-Polyprenyl-6-methoxyphenol => 2-Methoxy-6-all-trans-polyprenyl-1,4-benzoquinol. 2-Polyprenyl-6-methoxyphenol + 2 Reduced [2Fe-2S] ferredoxin + Oxygen + 2 H+ <=> 2-Methoxy-6-all-trans-polyprenyl-1,4-benzoquinol + 2 Oxidized [2Fe-2S] ferredoxin + H2O (R13426, EC 1.14.15.46). Catalysed by 4-hydroxy-3-polyprenylbenzoate 5-hydroxylase / 2-methoxy-6-polyprenylphenol 4-hydroxylase: COQ6.
(6) 2-Methoxy-6-all-trans-polyprenyl-1,4-benzoquinol => 5-Methoxy-2-methyl-3-(all-trans-polyprenyl)benzene-1,4-diol. S-Adenosyl-L-methionine + 2-Methoxy-6-all-trans-polyprenyl-1,4-benzoquinol <=> S-Adenosyl-L-homocysteine + 5-Methoxy-2-methyl-3-(all-trans-polyprenyl)benzene-1,4-diol (R09737, EC 2.1.1.201). Catalysed by 2-methoxy-6-polyprenyl-1,4-benzoquinol methylase: COQ5 (107321363).
(7) 5-Methoxy-2-methyl-3-(all-trans-polyprenyl)benzene-1,4-diol <=> 2-Polyprenyl-3-methyl-6-methoxy-1,4-benzoquinone. Reaction R13456. No gene is listed for this step.
(8) 2-Polyprenyl-3-methyl-6-methoxy-1,4-benzoquinone => 2-Polyprenyl-3-methyl-5-hydroxy-6-methoxy-1,4-benzoquinone. 2-Polyprenyl-3-methyl-6-methoxy-1,4-benzoquinone + NADH + Oxygen <=> 2-Polyprenyl-3-methyl-5-hydroxy-6-methoxy-1,4-benzoquinone + NAD+ + H2O (R13408, EC 1.14.13.253). Catalysed by 3-demethoxyubiquinone 3-hydroxylase (NADH): COQ7 (107320852).
(9) 2-Polyprenyl-3-methyl-5-hydroxy-6-methoxy-1,4-benzoquinone <=> Ubiquinone. 2-Polyprenyl-3-methyl-5-hydroxy-6-methoxy-1,4-benzoquinone + S-Adenosyl-L-methionine <=> Ubiquinone + S-Adenosyl-L-homocysteine (R08781, EC 2.1.1.64). Catalysed by polyprenyldihydroxybenzoate methyltransferase / 3-demethylubiquinol 3-O-methyltransferase: COQ3.

[Further reactions]
5-Methoxy-2-methyl-3-(all-trans-polyprenyl)benzene-1,4-diol => 3-Demethylubiquinol. 5-Methoxy-2-methyl-3-(all-trans-polyprenyl)benzene-1,4-diol + Reduced acceptor + Oxygen <=> 3-Demethylubiquinol + Acceptor + H2O (R12067, EC 1.14.99.60). Catalysed by 3-demethoxyubiquinol 3-hydroxylase: COQ7.
Phylloquinol => Vitamin K1 epoxide. Gla protein + Vitamin K1 epoxide + H2O <=> Gla protein precursor + Phylloquinol + CO2 + Oxygen (R05144, EC 4.1.1.90). Catalysed by vitamin K-dependent gamma-carboxylase: GGCX (107323599).
Vitamin K1 epoxide => Phylloquinone. Phylloquinone + Oxidized dithiothreitol + H2O <=> Vitamin K1 epoxide + Dithiothreitol (R03511, EC 1.17.4.4). Catalysed by vitamin-K-epoxide reductase (warfarin-sensitive): VKORC1L1 (107322449).
Phylloquinone => Phylloquinol. Phylloquinone + NADH + H+ <=> Phylloquinol + NAD+ (R03816, EC 1.6.5.2). Catalysed by NAD(P)H dehydrogenase (quinone): NQO1 (107319463).
Links 2-Polyprenyl-3-methyl-6-methoxy-1,4-benzoquinone and 2-Polyprenyl-3-methyl-5-hydroxy-6-methoxy-1,4-benzoquinone. 2-Polyprenyl-3-methyl-6-methoxy-1,4-benzoquinone + Reduced acceptor + Oxygen <=> 2-Polyprenyl-3-methyl-5-hydroxy-6-methoxy-1,4-benzoquinone + Acceptor + H2O (R08775, EC 1.14.13.-). Catalysed by 3-demethoxyubiquinol 3-hydroxylase: COQ7.
Menaquinol => 2,3-Epoxymenaquinone. 2,3-Epoxymenaquinone + Gla protein + H2O <=> Menaquinol + Gla protein precursor + CO2 + Oxygen (R09991, EC 4.1.1.90). Catalysed by vitamin K-dependent gamma-carboxylase: GGCX.
2,3-Epoxymenaquinone => Menaquinone. 2,3-Epoxymenaquinone + Dithiothreitol <=> Menaquinone + Oxidized dithiothreitol + H2O (R09992, EC 1.17.4.4). Catalysed by vitamin-K-epoxide reductase (warfarin-sensitive): VKORC1L1.
Menaquinone => Menaquinol. Menaquinone + H+ + NADH <=> Menaquinol + NAD+ (R02964, EC 1.6.5.2). Catalysed by NAD(P)H dehydrogenase (quinone): NQO1.
L-Tyrosine => 3-(4-Hydroxyphenyl)pyruvate. L-Tyrosine + 2-Oxoglutarate <=> 3-(4-Hydroxyphenyl)pyruvate + L-Glutamate (R00734, EC 2.6.1.5). Catalysed by tyrosine aminotransferase: TAT (107319455).
3-(4-Hydroxyphenyl)pyruvate => Homogentisate. 3-(4-Hydroxyphenyl)pyruvate + Oxygen <=> Homogentisate + CO2 (R02521, EC 1.13.11.27). Catalysed by 4-hydroxyphenylpyruvate dioxygenase: HPD (107321276).
2-Hexaprenyl-3-methyl-5-hydroxy-6-methoxy-1,4-benzoquinone => Ubiquinone. 2-Hexaprenyl-3-methyl-5-hydroxy-6-methoxy-1,4-benzoquinone + S-Adenosyl-L-methionine <=> Ubiquinone-6 + S-Adenosyl-L-homocysteine (R02175, EC 2.1.1.64). Catalysed by polyprenyldihydroxybenzoate methyltransferase / 3-demethylubiquinol 3-O-methyltransferase: COQ3.
S-Adenosyl-L-methionine + 3-Demethylubiquinone-9 <=> S-Adenosyl-L-homocysteine + Ubiquinone-9 (R07235, EC 2.1.1.64). Catalysed by polyprenyldihydroxybenzoate methyltransferase / 3-demethylubiquinol 3-O-methyltransferase: COQ3.
2-Polyprenyl-6-methoxyphenol + Oxygen <=> 2-Polyprenyl-6-methoxy-1,4-benzoquinone + H2O (R08773, EC 1.14.13.-). Catalysed by 4-hydroxy-3-polyprenylbenzoate 5-hydroxylase / 2-methoxy-6-polyprenylphenol 4-hydroxylase: COQ6.
2-Polyprenyl-6-methoxy-1,4-benzoquinone + S-Adenosyl-L-methionine <=> 2-Polyprenyl-3-methyl-6-methoxy-1,4-benzoquinone + S-Adenosyl-L-homocysteine (R08774). Catalysed by 2-methoxy-6-polyprenyl-1,4-benzoquinol methylase: COQ5.

This pathway is Ubiquinone and other terpenoid-quinone biosynthesis - Coturnix japonica (Japanese quail).
KEGG pathway cjo00130
Class: Metabolism > Metabolism of cofactors and vitamins

[Modules complete in this genome]
Ubiquinone biosynthesis, eukaryotes, 4-hydroxybenzoate + polyprenyl-PP => ubiquinone (M00128)
